5-methoxycarbonylmethyl-2-thiouridine-tRNA biosynthesis in Chrysolophus pictus

Class: tRNA modification. Proteins placed by automatic annotation (unreviewed entries).

Member: tRNA carboxymethyluridine synthase (EC 2.3.1.311). Genes: ENSCPIG00010001074.1 (A0A8C3KVE6)
  uridine(34) in tRNA + acetyl-CoA + S-adenosyl-L-methionine + H2O = 5-(carboxymethyl)uridine(34) in tRNA + 5'-deoxyadenosine + L-methionine + CoA + 2 H(+) [RHEA:61020]
Other members. Genes: ENSCPIG00010013589.1 (A0A8C3M0V0), ENSCPIG00010014012.1 (A0A8C3M228), ENSCPIG00010000509.1 (A0A8C3PUX6)
